EMBL GEMs Mycobacterium triviale DSM 44153: Methionine Metabolism
Organism: Mycobacterium triviale DSM 44153
21 reactions and 14 genes.
The model file names no subsystems; reactions are grouped by the subsystem or pathway that their identifiers have in BiGG, VMH, KEGG or MetaCyc, so a group may be only a fragment of its pathway.

reaction | equation | compartment | EC | gene rule | PMID
HSERTA: Homoserine O trans acetylase | Acetyl-CoA + L-Homoserine <-> CoA + O Acetyl L homoserine | cytosol | 2.3.1.31 | WP_085111400.1 | -
AHSERL2: O acetylhomoserine  thiol  lyase | Hydrogen sulfide + O Acetyl L homoserine -> Acetate + H+ + L-Homocysteine | cytosol | 2.5.1.49 | WP_085107488.1 | -
AHCi: Adenosylhomocysteinase | S-Adenosyl-L-homocysteine + H2O <-> Adenosine + L-Homocysteine | cytosol | 3.3.1.1 | WP_085110714.1 | -
CYSTS: Cystathionine beta synthase | L-Homocysteine + L-Serine -> L-Cystathionine + H2O | cytosol | 4.2.1.22 | WP_085109630.1 | -
CYSTGL: Cystathionine g lyase | L-Cystathionine + H2O -> 2-Oxobutanoate + L-Cysteine + Ammonium | cytosol | 4.4.1.1 | WP_085107488.1 | -
METB1: Metb1 | L-Cysteine + O Acetyl L homoserine -> Acetate + L-Cystathionine + H+ | cytosol | 2.5.1.48 | WP_085107488.1 | -
CYSTL: Cystathionine b-lyase | L-Cystathionine + H2O -> L-Homocysteine + Ammonium + Pyruvate | cytosol | 4.4.1.8 | WP_085107488.1 or WP_085108311.1 or WP_085111401.1 | -
HCYSMT: Homocysteine S-methyltransferase | S-Adenosyl-L-methionine + L-Homocysteine -> S-Adenosyl-L-homocysteine + H+ + L-Methionine | cytosol | 2.1.1.10 | WP_085108966.1 or WP_085109361.1 | -
CYTOM: Cytosine 5 methyltransferase | S-Adenosyl-L-methionine + Cytosine <-> S-Adenosyl-L-homocysteine + H+ + 5-Methylcytosine | cytosol | 2.1.1.37 | - | -
METAT: Methionine adenosyltransferase | ATP + H2O + L-Methionine -> S-Adenosyl-L-methionine + Phosphate + Diphosphate | cytosol | 2.5.1.6 | WP_085108140.1 | -
METGL: Methionine g lyase | H2O + L-Methionine -> 2-Oxobutanoate + Ammonium + Methanethiol | cytosol | 4.4.1.11 | WP_085107488.1 | -
METOX1s: Methionine oxidation (spontaneous) | Hydrogen peroxide + L-Methionine -> H2O + L-Methionine Sulfoxide | cytosol | - | none (spontaneous) | -
METSOXR1: L-methionine-S-oxide reductase | L-Methionine Sulfoxide + Reduced thioredoxin -> H2O + L-Methionine + Oxidized thioredoxin | cytosol | 1.8.4.14 | WP_085110672.1 | -
METOX2s: Methionine oxidation 2 (spontaneous) | Hydrogen peroxide + L-Methionine -> H2O + L-methionine-R-sulfoxide | cytosol | - | none (spontaneous) | -
METSOXR2: L-methionine-R-sulfoxide reductase | L-methionine-R-sulfoxide + Reduced thioredoxin -> H2O + L-Methionine + Oxidized thioredoxin | cytosol | 1.8.4.14 | WP_085110834.1 | -
METS: Methionine synthase | 5-Methyltetrahydrofolate + L-Homocysteine -> H+ + L-Methionine + 5,6,7,8-Tetrahydrofolate | cytosol | 2.1.1.13 | WP_085111259.1 | -
METS_1: METS | 5-Methyltetrahydrofolate + L-Homocysteine -> L-Methionine + 5,6,7,8-Tetrahydrofolate | cytosol | 2.1.1.13 | WP_085111259.1 | -
SHSL1: O-succinylhomoserine lyase (L-cysteine) | L-Cysteine + O-Succinyl-L-homoserine -> L-Cystathionine + H+ + Succinate | cytosol | 2.5.1.48 | WP_085107488.1 or (WP_085109037.1 and WP_085109632.1) | -
HSST: Homoserine O-succinyltransferase | L-Homoserine + Succinyl-CoA -> CoA + O-Succinyl-L-homoserine | cytosol | 2.3.1.46 | - | -
SHSL2r: O-succinylhomoserine lyase (H2S) | Hydrogen sulfide + O-Succinyl-L-homoserine -> H+ + L-Homocysteine + Succinate | cytosol | 2.5.1.48 | WP_085107488.1 | -
SHSL4r: O succinylhomoserine lyase  elimination   reversible | H2O + O-Succinyl-L-homoserine -> 2-Oxobutanoate + H+ + Ammonium + Succinate | cytosol | 4.2.99.9 | WP_085107488.1 or (WP_085109037.1 and WP_085109632.1) | -